FAD biosynthesis in Paramylibacter kogurei

Class: Cofactor biosynthesis. Proteins placed by automatic annotation (unreviewed entries).

Sub-pathway: FAD from FMN
Step 1 of 1: FAD synthase (EC 2.7.7.2); riboflavin kinase (EC 2.7.1.26). Genes: BFP76_12450 (A0A2G5KAB6)
  FMN + ATP + H(+) = FAD + diphosphate [RHEA:17237]
  riboflavin + ATP = FMN + ADP + H(+) [RHEA:14357]
